Organism: Lotus japonicus
Source: MapMan bin assignment (MapMan store resource 543)

Genes assigned to this bin (1):
- lotjagi1g1v0631400

MapMan bin: Plant reproduction > seed maturation > transcription factor (FUS3)
Identifier: 28.6.3
Parent bin: Plant reproduction > seed maturation
